# Vesicle trafficking

Organism: Manihot esculenta
Source: MapMan bin assignment (MapMan store resource 540)

Vesicle trafficking > anterograde trafficking (78):
LOC110616219, LOC110615514, LOC110605842, LOC110618779, LOC110620599, LOC110618677, LOC110611690, LOC110609911, LOC110611610, LOC110619504, manes.s088600, LOC110602533, LOC110626133, LOC110626974, LOC110616603, LOC110618726, LOC110599959, LOC110620816, LOC110602735, LOC110605675, LOC110630926, LOC110622084, LOC110612212, LOC110620530, LOC110625107,
LOC110602701, LOC110625834, LOC110604249, LOC110608782, LOC110611223, LOC110606111, LOC110622732, LOC110608767, LOC110612376, LOC110606820, LOC110621709, LOC110627320, LOC110606750, LOC110616949, manes.11g114500, LOC110603732, LOC110621753, LOC110610036, LOC110608448, LOC110601576, LOC110613003, LOC110611900, LOC110622745, LOC110615071, LOC110611905,
LOC110616051, LOC110617062, LOC110622775, manes.01g148000, LOC110602241, LOC110602666, LOC110630443, manes.13g154000, LOC110609712, LOC110620817, LOC110622392, LOC110624119, LOC110629085, manes.09g176100, LOC110610660, LOC110613669, LOC110600301, LOC110601940, LOC110609402, LOC110615800, manes.05g105700, LOC110615163, LOC110623908, LOC110613535, LOC110629082,
LOC110603898, LOC110611353, LOC110624775

Vesicle trafficking > retrograde trafficking (107):
- manes.s079200
- manes.01g188500
- LOC110626521 (RINT1-like protein MAG2L)
- LOC110601380 (brefeldin A-inhibited guanine nucleotide-exchange protein 1)
- LOC110617418 (RINT1-like protein MAG2)
- LOC110624107 (ADP-ribosylation factor GTPase-activating protein AGD4)
- LOC110623396 (ADP-ribosylation factor)
- LOC110609722 (endoplasmic reticulum-Golgi intermediate compartment protein 3)
- LOC110609218 (sorting nexin 2A)
- LOC110612174 (conserved oligomeric Golgi complex subunit 3)
- LOC110610412 (ADP-ribosylation factor 1)
- LOC110609300 (vacuolar protein sorting-associated protein 35A)
- LOC110610835 (ER lumen protein-retaining receptor)
- LOC110612327 (brefeldin A-inhibited guanine nucleotide-exchange protein 1)
- LOC110610245 (brefeldin A-inhibited guanine nucleotide-exchange protein 5)
- LOC110601894 (ADP-ribosylation factor GTPase-activating protein AGD5)
- LOC110619507 (sec1 family domain-containing protein MIP3)
- manes.14g052400
- LOC110629158 (protein RER1A)
- LOC110628174 (centromere/kinetochore protein zw10 homolog)
- LOC110612882 (coatomer subunit zeta-1)
- LOC110610101 (vacuolar protein sorting-associated protein 26A)
- LOC110628754 (vacuolar protein sorting-associated protein 35A)
- LOC110617397 (conserved oligomeric Golgi complex subunit 7)
- manes.s064500
- manes.05g098300
- LOC110617326 (ADP-ribosylation factor GTPase-activating protein AGD1)
- LOC110605326 (probable ADP-ribosylation factor GTPase-activating protein AGD8)
- LOC110606913 (endoplasmic reticulum-Golgi intermediate compartment protein 3)
- LOC110601969 (coatomer subunit gamma)
- LOC110600089 (coatomer subunit delta)
- LOC110616007 (brefeldin A-inhibited guanine nucleotide-exchange protein 2)
- LOC110630944 (vacuolar protein sorting-associated protein 29)
- LOC110610972 (ARF guanine-nucleotide exchange factor GNL2)
- manes.05g016300
- LOC110609328 (coatomer subunit delta)
- LOC110621255 (ER lumen protein-retaining receptor B)
- LOC110604294 (ADP-ribosylation factor 1)
- LOC110605586 (coatomer subunit zeta-1)
- LOC110622058 (sorting nexin 1)
- LOC110615759 (protein RER1B)
- LOC110600232 (coatomer subunit epsilon-1)
- LOC110630868 (biogenesis of lysosome-related organelles complex 1 subunit 2)
- LOC110606663 (vacuolar protein sorting-associated protein 35B)
- LOC110600743 (conserved oligomeric Golgi complex subunit 5)
- LOC110605887 (biogenesis of lysosome-related organelles complex 1 subunit 1)
- LOC110622908 (ADP-ribosylation factor)
- LOC110611896 (ADP-ribosylation factor-like protein 5)
- LOC110603182 (conserved oligomeric Golgi complex subunit 3)
- LOC110621774 (ADP-ribosylation factor GTPase-activating protein AGD3)
- LOC110601415 (protein RER1B)
- LOC110613889 (coatomer subunit alpha-1)
- LOC110620925 (ADP-ribosylation factor)
- LOC110601847 (conserved oligomeric Golgi complex subunit 6)
- LOC110612137 (protein disulfide isomerase-like 5-4)
- LOC110626808 (protein RER1B)
- LOC110613546 (coatomer subunit beta'-2)
- LOC110626846 (coatomer subunit alpha-1)
- LOC110606248 (protein RER1B)
- LOC110606667 (protein RER1B)
- LOC110626149 (coatomer subunit zeta-1)
- LOC110604138 (brefeldin A-inhibited guanine nucleotide-exchange protein 5)
- LOC110627396 (protein RER1A)
- LOC110603858 (conserved oligomeric Golgi complex subunit 8)
- LOC110617472 (conserved oligomeric Golgi complex subunit 2)
- LOC110603699 (ADP-ribosylation factor GTPase-activating protein AGD5)
- manes.05g016400
- LOC110611376 (ADP-ribosylation factor GTPase-activating protein AGD5)
- LOC110629353 (ADP-ribosylation factor 1)
- LOC110628869 (ER lumen protein-retaining receptor)
- LOC110628738 (ADP-ribosylation factor 2)
- LOC110625637 (MAG2-interacting protein 2)
- LOC110622349 (ADP-ribosylation factor GTPase-activating protein AGD3)
- LOC110625813 (coatomer subunit beta'-2)
- LOC110622189 (endoplasmic reticulum-Golgi intermediate compartment protein 3)
- LOC110608270 (conserved oligomeric Golgi complex subunit 5)
- manes.01g239800
- LOC110603344 (coatomer subunit beta-1)
- LOC110604475 (ER lumen protein-retaining receptor A)
- LOC110600586 (endoplasmic reticulum-Golgi intermediate compartment protein 3)
- LOC110601098 (coatomer subunit zeta-1)
- LOC110616634 (vacuolar protein sorting-associated protein 26C)
- LOC110616626 (coatomer subunit epsilon-1)
- LOC110613718 (protein RER1B)
- LOC110620926 (ADP-ribosylation factor 1-like 2)
- LOC110599989 (ADP-ribosylation factor 1)
- LOC110626024 (vacuolar protein sorting-associated protein 26A)
- LOC110615093 (brefeldin A-inhibited guanine nucleotide-exchange protein 2)
- LOC110614375 (ADP-ribosylation factor)
- LOC110625243 (ARF guanine-nucleotide exchange factor GNOM)
- LOC110617084 (probable ADP-ribosylation factor GTPase-activating protein AGD13)
- LOC110616587 (endoplasmic reticulum-Golgi intermediate compartment protein 3)
- LOC110622717 (probable ADP-ribosylation factor GTPase-activating protein AGD14)
- LOC110630180 (ADP-ribosylation factor 2)
- LOC110622901 (probable ADP-ribosylation factor GTPase-activating protein AGD6)
- LOC110605199 (coatomer subunit gamma-2)
- LOC110625274 (ARF guanine-nucleotide exchange factor GNOM)
- LOC110610319 (coatomer subunit beta-1)
- LOC110602727 (ADP-ribosylation factor 1)
- LOC110609669 (ARF guanine-nucleotide exchange factor GNOM)
- LOC110618366 (ADP-ribosylation factor 2)
- LOC110630373 (conserved oligomeric Golgi complex subunit 1)
- LOC110600613 (probable ADP-ribosylation factor GTPase-activating protein AGD13)
- LOC110606569 (coatomer subunit alpha-1)
- LOC110620893 (probable ADP-ribosylation factor GTPase-activating protein AGD14)
- LOC110602158 (ADP-ribosylation factor-like protein 5)
- LOC110610025 (biogenesis of lysosome-related organelles complex 1 subunit 2)

Vesicle trafficking > endocytic trafficking (69):
- LOC110599746 (IST1 homolog)
- LOC110600097 (IST1-like protein)
- LOC110601474 (uncharacterized LOC110601474)
- LOC110601668 (vacuolar protein sorting-associated protein 22 homolog 1)
- LOC110602202 (EH domain-containing protein 1)
- LOC110602733 (AMSH-like ubiquitin thioesterase 3)
- LOC110602810 (vacuolar protein sorting-associated protein 32 homolog 2)
- LOC110603123 (vacuolar protein sorting-associated protein 2 homolog 1)
- LOC110603419 (flotillin-like protein 4)
- LOC110603468 (filaggrin)
- LOC110603609 (vacuolar protein sorting-associated protein 2 homolog 2)
- LOC110603627 (TOM1-like protein 9)
- LOC110605384 (vacuolar protein sorting-associated protein 28 homolog 2)
- LOC110606730 (uncharacterized LOC110606730)
- LOC110608637 (uncharacterized LOC110608637)
- LOC110608693 (uncharacterized LOC110608693)
- LOC110609189 (TOM1-like protein 4)
- LOC110609321 (vacuolar protein sorting-associated protein 25)
- LOC110609629 (IST1 homolog)
- LOC110610256 (vacuolar protein sorting-associated protein 22 homolog 1)
- LOC110610519 (vacuolar protein sorting-associated protein 2 homolog 1)
- LOC110611255 (TOM1-like protein 9)
- LOC110611474 (uncharacterized LOC110611474)
- LOC110611821 (protein HOMOLOG OF MAMMALIAN LYST-INTERACTING PROTEIN 5)
- LOC110612059 (AMSH-like ubiquitin thioesterase 3)
- LOC110612747 (SH3 domain-containing protein 2)
- LOC110612821 (vacuolar protein sorting-associated protein 2 homolog 1)
- LOC110613241 (uncharacterized LOC110613241)
- LOC110613580 (protein SUPPRESSOR OF K(+) TRANSPORT GROWTH DEFECT 1)
- LOC110613863 (ESCRT-related protein CHMP1B)
- LOC110613968 (protein ELC-like)
- LOC110615470 (protein FREE1)
- LOC110615651 (AMSH-like ubiquitin thioesterase 1)
- LOC110616586 (vacuolar protein sorting-associated protein 20 homolog 1)
- LOC110617413 (vacuolar-sorting protein BRO1)
- LOC110617749 (uncharacterized LOC110617749)
- LOC110617893 (IST1 homolog)
- LOC110619420 (vacuolar protein sorting-associated protein 36)
- LOC110620020 (IST1-like protein)
- LOC110620105 (vacuolar protein-sorting-associated protein 37 homolog 1)
- LOC110620230 (TOM1-like protein 6)
- LOC110622053 (TOM1-like protein 6)
- LOC110622211 (TOM1-like protein 1)
- LOC110625334 (vacuolar protein sorting-associated protein 60.2)
- LOC110625434 (ESCRT-related protein CHMP1B)
- LOC110625449 (uncharacterized LOC110625449)
- LOC110625502 (SH3 domain-containing protein 2)
- LOC110626129 (EH domain-containing protein 1)
- LOC110626144 (protein SUPPRESSOR OF K(+) TRANSPORT GROWTH DEFECT 1)
- LOC110627094 (uncharacterized LOC110627094)
- LOC110627124 (vacuolar protein sorting-associated protein 24 homolog 1)
- LOC110627212 (protein ELC-like)
- LOC110627435 (vacuolar protein sorting-associated protein 2 homolog 3)
- LOC110628526 (AMSH-like ubiquitin thioesterase 2)
- LOC110629055 (vacuolar protein sorting-associated protein 2 homolog 3)
- LOC110630035 (TOM1-like protein 5)
- LOC110630104 (TOM1-like protein 2)
- LOC110630442 (uncharacterized LOC110630442)
- LOC110631210 (vacuolar-sorting protein BRO1)
- LOC110631369 (uncharacterized LOC110631369)
- manes.03g029800
- manes.03g137100
- manes.04g014000
- manes.08g065400
- manes.08g065500
- manes.16g021500
- manes.18g011300
- manes.s048800
- manes.s106600

Vesicle trafficking > exocytic trafficking (69):
- LOC110603724 (exocyst complex component EXO84C)
- LOC110614313 (exocyst complex component EXO70I)
- manes.s098100
- LOC110609970 (exocyst complex component EXO70E2)
- LOC110613954 (tetraspanin-3)
- LOC110622502 (exocyst complex component EXO70H1)
- LOC110612730 (exocyst complex component SEC15B)
- LOC110612623 (exocyst complex component EXO70B1)
- LOC110617572 (protein TRANSPARENT TESTA 9)
- LOC110608633 (exocyst complex component SEC6)
- LOC110620712 (exocyst complex component EXO70A1)
- LOC110613494 (Golgi apparatus membrane protein-like protein ECHIDNA)
- LOC110609303 (exocyst complex component EXO70B1)
- LOC110615098 (exocyst complex component SEC10b)
- LOC110618048 (protein YIP4b)
- manes.05g029700
- LOC110628513 (exocyst complex component EXO84A)
- LOC110609968 (exocyst complex component EXO70E2)
- LOC110600946 (DEAD-box ATP-dependent RNA helicase 37)
- LOC110624442 (DENN domain and WD repeat-containing protein SCD1)
- LOC110621721 (exocyst complex component SEC15A)
- LOC110622021 (protein YIPF1 homolog)
- LOC110617233 (exocyst complex component EXO70B1)
- LOC110621557 (Golgi apparatus membrane protein-like protein ECHIDNA)
- LOC110620806 (protein TRANSPARENT TESTA 9)
- manes.02g187300
- LOC110622881 (DEAD-box ATP-dependent RNA helicase 11)
- LOC110613084 (exocyst complex component EXO70H1)
- LOC110630240 (exocyst complex component EXO70E2)
- LOC110603736 (secretory carrier-associated membrane protein 3)
- LOC110613557 (exocyst complex component EXO70A1)
- LOC110619954 (protein YIPF1 homolog)
- manes.10g036300
- LOC110617543 (tetraspanin-8)
- LOC110629809 (exocyst complex component EXO70B1)
- LOC110626859 (exocyst complex component SEC8)
- LOC110600121 (tetraspanin-8)
- LOC110620380 (exocyst complex component EXO70H1)
- LOC110605205 (secretory carrier-associated membrane protein 4)
- LOC110607392 (exocyst complex component SEC5B)
- LOC110628882 (exocyst complex component EXO70B1)
- LOC110630642 (protein YIP4b)
- LOC110620449 (coiled-coil domain-containing protein SCD2)
- LOC110603729 (exocyst complex component EXO70A1)
- manes.03g108200
- LOC110628627 (secretory carrier-associated membrane protein 1)
- LOC110605104 (secretory carrier-associated membrane protein 3)
- LOC110606698 (exocyst complex component SEC3A)
- LOC110606699 (exocyst complex component SEC6)
- manes.01g054500
- LOC110613301 (exocyst complex component EXO84B)
- LOC110604195 (exocyst complex component EXO70I)
- LOC110601528 (secretory carrier-associated membrane protein 4)
- LOC110600010 (exocyst complex component EXO84A)
- LOC110627000 (exocyst complex component EXO70H1)
- LOC110617524 (coiled-coil domain-containing protein SCD2)
- LOC110623727 (Golgi apparatus membrane protein-like protein ECHIDNA)
- LOC110631148 (DEAD-box ATP-dependent RNA helicase 52B)
- LOC110617646 (exocyst complex component EXO70E2)
- LOC110623424 (coiled-coil domain-containing protein SCD2)
- LOC110619304 (exocyst complex component EXO70A1)
- LOC110600055 (coiled-coil domain-containing protein SCD2)
- LOC110609062 (uncharacterized LOC110609062)
- LOC110619372 (exocyst complex component EXO70A1)
- manes.05g029800
- LOC110627043 (exocyst complex component EXO70A1)
- LOC110626665 (tetraspanin-3)
- LOC110620830 (DEAD-box ATP-dependent RNA helicase 37)
- LOC110630191 (secretory carrier-associated membrane protein 1)

Vesicle trafficking > multi-pathway trafficking regulation (325):
LOC110606672, LOC110623754, LOC110613389, LOC110614254, manes.s030800, LOC110628771, LOC110616421, LOC110611035, LOC110610469, LOC110620459, LOC110609648, LOC110603848, LOC110612302, LOC110628342, LOC110621088, LOC110604157, LOC110625952, LOC110629426, LOC110605903, LOC110613595, LOC110618514, LOC110630524, LOC110614059, manes.02g114700, LOC110602630,
LOC110618928, LOC110605968, manes.04g048100, LOC110606995, LOC110628239, LOC110613408, LOC110616288, LOC110625230, LOC110613628, LOC110618469, LOC110619299, LOC110606376, LOC110612083, LOC110614627, LOC110601938, LOC110609023, LOC110622574, LOC110625498, LOC110624612, LOC110621935, LOC110616005, LOC110618441, LOC110602019, LOC110603908, LOC110617291,
LOC110603743, LOC110628004, LOC110613071, LOC110611909, LOC110620518, LOC110605177, LOC110620760, manes.14g142500, LOC110600845, LOC110625652, LOC110628825, LOC110614575, LOC110630106, LOC110625081, LOC110627207, LOC110613471, LOC110631407, LOC110623885, LOC110623807, LOC110612198, LOC110612726, LOC110605652, LOC110626590, LOC110627887, LOC110630309,
LOC110619284, manes.07g040800, LOC110608952, LOC110601432, LOC110626803, LOC110611241, LOC110626430, LOC110629716, LOC110608694, LOC110611217, LOC110605148, LOC110620720, LOC110617021, LOC110620877, LOC110629538, LOC110613916, LOC110631279, LOC110606031, LOC110610714, LOC110629523, LOC110614432, LOC110601797, LOC110605884, LOC110603844, LOC110615539,
LOC110627684, LOC110601357, LOC110605166, LOC110609944, LOC110610984, LOC110612783, LOC110601160, LOC110622853, LOC110628458, LOC110608257, manes.03g124000, LOC110619405, LOC110628209, LOC110600382, manes.s016300, LOC110609390, LOC110613741, LOC110628983, LOC110624574, LOC110626842, LOC110604912, LOC110603882, LOC110604424, LOC110626519, LOC110601769,
LOC110625915, LOC110618110, LOC110622504, manes.12g041400, LOC110626303, LOC110611439, LOC110625752, manes.11g096800, LOC110621044, LOC110630260, LOC110619337, LOC110612945, LOC110620421, LOC110599663, LOC110602734, LOC110626365, LOC110612816, LOC110615320, LOC110616322, manes.08g058900, LOC110612891, LOC110602396, LOC110629044, LOC110624131, LOC110609661,
manes.03g070100, LOC110600324, LOC110624905, LOC110609652, LOC110630432, LOC110599922, LOC110604360, LOC110619409, LOC110620425, LOC110604434, LOC110621995, manes.s034300, LOC110630783, LOC110618053, LOC110613771, LOC110618235, LOC110619640, LOC110627159, LOC110622783, LOC110615023, LOC110619215, LOC110601303, LOC110604649, LOC110606579, LOC110601732,
LOC110613681, LOC110612844, LOC110618521, LOC110630395, LOC110605213, LOC110610513, LOC110619260, LOC110615614, LOC110625018, LOC110629155, LOC110601851, LOC110622433, LOC110630449, LOC110600287, LOC110602278, LOC110610685, LOC110602275, LOC110602832, LOC110612929, LOC110614437, LOC110602502, LOC110609676, LOC110612181, LOC110630797, LOC110609017,
LOC110609034, LOC110618207, LOC110624780, LOC110623892, LOC110613228, manes.16g123100, LOC110600182, LOC110609460, LOC110625572, LOC110626601, LOC110626769, LOC110604472, manes.17g024100, LOC110602259, LOC110609242, manes.13g071200, LOC110627929, LOC110603243, LOC110615565, LOC110622258, LOC110604386, LOC110619780, LOC110623470, LOC110606136, LOC110628549,
LOC110614062, LOC110603928, LOC110623963, LOC110625767, LOC110628834, LOC110620208, LOC110600822, LOC110612925, LOC110624465, LOC110630406, LOC110612902, LOC110631156, LOC110599893, LOC110611302, LOC110600376, LOC110617495, LOC110609819, manes.04g052700, LOC110611080, LOC110610955, LOC110627931, LOC110631322, LOC110625285, LOC110609440, manes.10g024600,
LOC110620162, manes.02g185500, LOC110615895, LOC110625822, LOC110627692, manes.11g093100, LOC110619865, LOC110604691, LOC110603205, LOC110617288, LOC110608898, LOC110627562, LOC110623103, LOC110611652, LOC110622054, LOC110626529, LOC110612365, LOC110604998, manes.08g065200, LOC110603552, LOC110624892, LOC110613719, LOC110615201, LOC110626392, LOC110626588,
LOC110609305, LOC110627539, LOC110610541, LOC110604376, LOC110617816, LOC110600378, LOC110603681, LOC110620174, LOC110610996, LOC110609749, LOC110610793, LOC110604017, LOC110618579, LOC110603404, LOC110629627, LOC110602320, LOC110623805, LOC110600894, LOC110601437, LOC110628319, LOC110608597, LOC110619164, LOC110626630, LOC110613522, manes.s108500,
LOC110606736, LOC110607004, LOC110610517, manes.16g052400, LOC110624815, manes.04g125400, LOC110615490, LOC110606020, LOC110625321, LOC110599971, LOC110603520, LOC110617623, LOC110613418, LOC110612887, LOC110616702, LOC110614968, LOC110615986, manes.12g060800, LOC110609086, LOC110623533, LOC110623884, LOC110620119, LOC110625347, LOC110615553, manes.s093800

Identifier: 22
Child terms with annotated genes: Vesicle trafficking > anterograde trafficking (78); Vesicle trafficking > retrograde trafficking (107); Vesicle trafficking > endocytic trafficking (69); Vesicle trafficking > exocytic trafficking (69); Vesicle trafficking > multi-pathway trafficking regulation (325)
